Pathway: Aminoacyl-tRNA biosynthesis - Capsella rubella (pink shepherd's-purse)
KEGG pathway crb00970
Organism: Capsella rubella (pink shepherd's-purse) (Eukaryotes > Plants > Eudicots > Mustard family)
Genes are placed on KEGG's reference pathway by orthology. The organism may not use every step.
Class: Genetic Information Processing > Translation

Reactions
- L-Tyrosine => L-Tyrosyl-tRNA(Tyr). ATP + L-Tyrosine + tRNA(Tyr) <=> AMP + Diphosphate + L-Tyrosyl-tRNA(Tyr) (R02918, EC 6.1.1.1). Catalysed by tyrosyl-tRNA synthetase: 17890237, 17890813, 17900892.
- L-Alanine => L-Alanyl-tRNA. ATP + L-Alanine + tRNA(Ala) <=> AMP + Diphosphate + L-Alanyl-tRNA (R03038, EC 6.1.1.7). Catalysed by alanyl-tRNA synthetase: 17884264, 17896859.
- L-Arginine => L-Arginyl-tRNA(Arg). ATP + L-Arginine + tRNA(Arg) <=> AMP + Diphosphate + L-Arginyl-tRNA(Arg) (R03646, EC 6.1.1.19). Catalysed by arginyl-tRNA synthetase: 17877541, 17888237, 17896301.
- L-Asparagine => L-Asparaginyl-tRNA(Asn). ATP + L-Asparagine + tRNA(Asn) <=> AMP + Diphosphate + L-Asparaginyl-tRNA(Asn) (R03648, EC 6.1.1.22). Catalysed by asparaginyl-tRNA synthetase: 17876947, 17877642, 17891776.
- L-Asparaginyl-tRNA(Asn) => L-Aspartyl-tRNA(Asn). L-Asparaginyl-tRNA(Asn) + L-Glutamate + Orthophosphate + ADP <=> L-Aspartyl-tRNA(Asn) + L-Glutamine + ATP + H2O (R04212, EC 6.3.5.6). Catalysed by aspartyl-tRNA(Asn)/glutamyl-tRNA(Gln) amidotransferase subunit A: 17885871; aspartyl-tRNA(Asn)/glutamyl-tRNA(Gln) amidotransferase subunit B: 17892940; aspartyl-tRNA(Asn)/glutamyl-tRNA(Gln) amidotransferase subunit C: 17877520.
- L-Cysteine => L-Cysteinyl-tRNA(Cys). ATP + L-Cysteine + tRNA(Cys) <=> AMP + Diphosphate + L-Cysteinyl-tRNA(Cys) (R03650, EC 6.1.1.16). Catalysed by cysteinyl-tRNA synthetase: 17878260, 17878848, 17879666, 17879757, 17886397, 17886456, 17888771.
- L-Glutamine => Glutaminyl-tRNA. ATP + L-Glutamine + tRNA(Gln) <=> AMP + Diphosphate + Glutaminyl-tRNA (R03652, EC 6.1.1.18). Catalysed by glutaminyl-tRNA synthetase: 17892684, 17895502, 17896671.
- Glutaminyl-tRNA => L-Glutamyl-tRNA(Gln). Glutaminyl-tRNA + L-Glutamate + Orthophosphate + ADP <=> L-Glutamyl-tRNA(Gln) + L-Glutamine + ATP + H2O (R03905, EC 6.3.5.7). Catalysed by aspartyl-tRNA(Asn)/glutamyl-tRNA(Gln) amidotransferase subunit A: 17885871; aspartyl-tRNA(Asn)/glutamyl-tRNA(Gln) amidotransferase subunit B: 17892940; aspartyl-tRNA(Asn)/glutamyl-tRNA(Gln) amidotransferase subunit C: 17877520.
- Glycine => Glycyl-tRNA(Gly). ATP + Glycine + tRNA(Gly) <=> AMP + Diphosphate + Glycyl-tRNA(Gly) (R03654, EC 6.1.1.14). Catalysed by glycyl-tRNA synthetase: 17878631, 17891423, 17898205; glycyl-tRNA synthetase: 17887120.
- L-Histidine => L-Histidyl-tRNA(His). ATP + L-Histidine + tRNA(His) <=> AMP + Diphosphate + L-Histidyl-tRNA(His) (R03655, EC 6.1.1.21). Catalysed by histidyl-tRNA synthetase: 17885979, 17890686.
- L-Isoleucine => L-Isoleucyl-tRNA(Ile). ATP + L-Isoleucine + tRNA(Ile) <=> AMP + Diphosphate + L-Isoleucyl-tRNA(Ile) (R03656, EC 6.1.1.5). Catalysed by isoleucyl-tRNA synthetase: 17877184, 17883497, 17893335.
- L-Leucine => L-Leucyl-tRNA. ATP + L-Leucine + tRNA(Leu) <=> AMP + Diphosphate + L-Leucyl-tRNA (R03657, EC 6.1.1.4). Catalysed by leucyl-tRNA synthetase: 17881579, 17897123, 17900228.
- L-Lysine => L-Lysyl-tRNA. ATP + L-Lysine + tRNA(Lys) <=> AMP + Diphosphate + L-Lysyl-tRNA (R03658, EC 6.1.1.6). Catalysed by lysyl-tRNA synthetase, class II: 17891743, 17892090.
- L-Methionine => L-Methionyl-tRNA. ATP + L-Methionine + tRNA(Met) <=> AMP + Diphosphate + L-Methionyl-tRNA (R03659, EC 6.1.1.10). Catalysed by methionyl-tRNA synthetase: 17878632, 17879532, 17887256.
- L-Methionyl-tRNA + 10-Formyltetrahydrofolate <=> Tetrahydrofolate + N-Formylmethionyl-tRNA (R03940, EC 2.1.2.9). Catalysed by methionyl-tRNA formyltransferase: 17895926.
- L-Phenylalanine => L-Phenylalanyl-tRNA(Phe). ATP + L-Phenylalanine + tRNA(Phe) <=> AMP + Diphosphate + L-Phenylalanyl-tRNA(Phe) (R03660, EC 6.1.1.20). Catalysed by phenylalanyl-tRNA synthetase alpha chain: 17878212, 17884850, 17885820, 17887918; phenylalanyl-tRNA synthetase beta chain: 17895643.
- L-Proline => L-Prolyl-tRNA(Pro). ATP + L-Proline + tRNA(Pro) <=> AMP + Diphosphate + L-Prolyl-tRNA(Pro) (R03661, EC 6.1.1.15). Catalysed by prolyl-tRNA synthetase: 17874948, 17875359, 17886676, 17887298.
- L-Serine => L-Seryl-tRNA(Ser). ATP + L-Serine + tRNA(Ser) <=> AMP + Diphosphate + L-Seryl-tRNA(Ser) (R03662, EC 6.1.1.11). Catalysed by seryl-tRNA synthetase: 17881991, 17898148, 17899417.
- L-Threonine => L-Threonyl-tRNA(Thr). ATP + L-Threonine + tRNA(Thr) <=> AMP + Diphosphate + L-Threonyl-tRNA(Thr) (R03663, EC 6.1.1.3). Catalysed by threonyl-tRNA synthetase: 17881996, 17893317, 17896879, 17897539.
- L-Tryptophan => L-Tryptophanyl-tRNA(Trp). ATP + L-Tryptophan + tRNA(Trp) <=> AMP + Diphosphate + L-Tryptophanyl-tRNA(Trp) (R03664, EC 6.1.1.2). Catalysed by tryptophanyl-tRNA synthetase: 17888113, 17893752.
- L-Valine => L-Valyl-tRNA(Val). ATP + L-Valine + tRNA(Val) <=> AMP + Diphosphate + L-Valyl-tRNA(Val) (R03665, EC 6.1.1.9). Catalysed by valyl-tRNA synthetase: 17881524, 17899673.
- L-Aspartate => L-Aspartyl-tRNA(Asp). tRNA(Asp) + L-Aspartate + ATP <=> L-Aspartyl-tRNA(Asp) + Diphosphate + AMP (R05577, EC 6.1.1.12). Catalysed by aspartyl-tRNA synthetase: 17880130; aspartyl-tRNA synthetase: 17877573, 17878868, 17886751.
- L-Glutamate => L-Glutamyl-tRNA(Glu). tRNA(Glu) + L-Glutamate + ATP <=> L-Glutamyl-tRNA(Glu) + Diphosphate + AMP (R05578, EC 6.1.1.17). Catalysed by glutamyl-tRNA synthetase: 17876195, 17882790, 17884648.
- L-Serine => L-Seryl-tRNA(Sec). ATP + L-Serine + tRNA(Sec) <=> AMP + Diphosphate + L-Seryl-tRNA(Sec) (R08218, EC 6.1.1.11). Catalysed by seryl-tRNA synthetase: 17881991, 17898148, 17899417.

Other genes on the map
- trnA (25194333): tRNA-Ala [K14218]
- trnA (25194358): tRNA-Ala [K14218]
- trnR (25194250): tRNA-Arg [K14219]
- trnR (25194337): tRNA-Arg [K14219]
- trnR (25194354): tRNA-Arg [K14219]
- trnN (25194338): tRNA-Asn [K14220]
- trnN (25194353): tRNA-Asn [K14220]
- trnN (40490655): tRNA-Asn [K14220]
- trnD (25194262): tRNA-Asp [K14221]
- trnD (40490700): tRNA-Asn [K14221]
- trnC (25194259): tRNA-Cys [K14222]
- trnC (40490654): tRNA-Cys [K14222]
- trnQ (25194245): tRNA-Gln [K14223]
- trnQ (40490666): tRNA-Gln [K14223]
- trnQ (40490671): tRNA-Gln [K14223]
- trnE (25194264): tRNA-Glu [K14224]
- trnE (40490659): tRNA-Glu [K14224]
- trnG (25194249): tRNA-Gly [K14225]
- trnG (25194270): tRNA-Gly [K14225]
- trnG (40490668): tRNA-Gly [K14225]
- trnH (25194240): tRNA-His [K14226]
- trnH (40490692): tRNA-His [K14226]
- trnI (25194332): tRNA-Ile [K14227]
- trnI (25194359): tRNA-Ile [K14227]
- trnL (25194327): tRNA-Leu [K14228]
- trnL (25194342): tRNA-Leu [K14228]
- trnL (25194364): tRNA-Leu [K14228]
- trnK (25194242): tRNA-Lys [K14229]
- trnK (40490678): tRNA-Lys [K14229]
- trnK (40490703): tRNA-Lys [K14229]
- trnfM (25194271): tRNA-Met [K14230]
- trnM (25194285): tRNA-Met [K14230]
- trnI (25194325): tRNA-Ile [K14230]
- trnI (25194366): tRNA-Ile [K14230]
- trnI (40490670): tRNA-Ile [K14230]
- trnM (40490690): tRNA-Met [K14230]
- trnfM (40490697): tRNA-Met [K14230]
- trnF (25194280): tRNA-Phe [K14231]
- trnP (25194301): tRNA-Pro [K14232]
- trnP (40490653): tRNA-Pro [K14232]
- trnS (25194248): tRNA-Ser [K14233]
- trnS (25194268): tRNA-Ser [K14233]
- trnS (25194276): tRNA-Ser [K14233]
- trnS (40490651): tRNA-Ser [K14233]
- trnS (40490682): tRNA-Ser [K14233]
- trnS (40490687): tRNA-Ser [K14233]
- trnS (40490698): tRNA-Ser [K14233]
- trnT (25194265): tRNA-Thr [K14234]
- trnT (25194278): tRNA-Thr [K14234]
- trnW (25194300): tRNA-Trp [K14235]
- trnW (40490665): tRNA-Trp [K14235]
- trnY (25194263): tRNA-Tyr [K14236]
- trnY (40490656): tRNA-Tyr [K14236]
- trnV (25194284): tRNA-Val [K14237]
- trnV (25194330): tRNA-Val [K14237]
- trnV (25194361): tRNA-Val [K14237]
